Prephenate biosynthesis in Gossypium barbadense

Class: Metabolic intermediate biosynthesis. Proteins placed by automatic annotation (unreviewed entries).

Sub-pathway: prephenate from chorismate
Step 1 of 1: chorismate mutase (EC 5.4.99.5). Genes: ES319_A13G091100v1 (A0A2P5YPD4), ES319_D13G088900v1 (A0A5J5NIX3), ES319_D11G078500v1 (A0A5J5P817), ES319_D11G078900v1 (A0A5J5P880), ES319_D06G119000v1 (A0A5J5R2E4), ES319_D05G060900v1 (A0A5J5R9Q1), ES319_A11G078200v1 (A0A5J5TK90), ES319_A11G077900v1 (A0A5J5TPN4), ES319_A06G110400v1 (A0A5J5VCY8)
  chorismate = prephenate [RHEA:13897]
